(R)-pantothenate biosynthesis in Ottowia oryzae

Class: Cofactor biosynthesis. Proteins placed by automatic annotation (unreviewed entries).

Sub-pathway: (R)-pantoate from 3-methyl-2-oxobutanoate
Step 1 of 2: 3-methyl-2-oxobutanoate hydroxymethyltransferase (EC 2.1.2.11). Genes: panB (C6570_16575, A0A2S0MIM1)
  (6R)-5,10-methylene-5,6,7,8-tetrahydrofolate + 3-methyl-2-oxobutanoate + H2O = 2-dehydropantoate + (6S)-5,6,7,8-tetrahydrofolate [RHEA:11824]
Step 2 of 2: 2-dehydropantoate 2-reductase (EC 1.1.1.169). Genes: C6570_01885 (A0A2S0MJ54)
  (R)-pantoate + NADP(+) = 2-dehydropantoate + NADPH + H(+) [RHEA:16233]

Sub-pathway: (R)-pantothenate from (R)-pantoate and beta-alanine
Step 1 of 1: pantoate--beta-alanine ligase (AMP-forming) (EC 6.3.2.1). Genes: panC (C6570_16585, A0A2S0MIF8)
  (R)-pantoate + beta-alanine + ATP = (R)-pantothenate + AMP + diphosphate + H(+) [RHEA:10912]
